# Protein export - Providencia manganoxydans
KEGG pathway pmag03060
Organism: Providencia manganoxydans (Prokaryotes > Bacteria > Enterobacteria > Providencia)
Derived from the reference map by orthology, which does not show that the pathway is active here.
Only part of this genome's gene assignments is listed here.
Class: Genetic Information Processing > Folding, sorting and degradation

The protein export is the active transport of proteins from the cytoplasm to the exterior of the cell, or to the periplasmic compartment in Gram-negative bacteria. The sec dependent pathway is the general protein export system that transports newly synthesized proteins into or across the cell membrane. The translocation channel is formed from a conserved trimeric membrane protein complex, called the Sec61/SecY complex. The twin-arginine translocation (Tat) pathway is another protein transport system that transports folded proteins in bacteria, archaea, and chloroplasts. Many Tat systems comprise three functionally different membrane proteins, TatA, TatB, and TatC, but TatA and TatE seem to have overlapping functions, with TatA having by far the more important role.

Genes
ffs (JI723_04065): signal recognition particle 4.5S RNA [K01983]
secA (JI723_06365): preprotein translocase subunit SecA [K03070; EC 7.4.2.8]
secB (JI723_19475): preprotein translocase subunit SecB [K03071]
secD (JI723_03845): preprotein translocase subunit SecD [K03072]
secE (JI723_02060): preprotein translocase subunit SecE [K03073]
secF (JI723_03850): preprotein translocase subunit SecF [K03074]
secG (JI723_18125): preprotein translocase subunit SecG [K03075]
secY (JI723_18940): preprotein translocase subunit SecY [K03076]
lepB (JI723_07150): signal peptidase I [K03100; EC 3.4.21.89]
lspA (JI723_03635): signal peptidase II [K03101; EC 3.4.23.36]
ffh (JI723_04855): signal recognition particle subunit SRP54 [K03106; EC 3.6.5.4]
ftsY (JI723_16870): fused signal recognition particle receptor [K03110]
tatA (JI723_03100): sec-independent protein translocase protein TatA [K03116]
tatB (JI723_03105): sec-independent protein translocase protein TatB [K03117]
tatC (JI723_03110): sec-independent protein translocase protein TatC [K03118]
yajC (JI723_03840): preprotein translocase subunit YajC [K03210]
yidC (JI723_19815): YidC/Oxa1 family membrane protein insertase [K03217]
secM (JI723_06360): secretion monitor [K13301]
